Carbohydrate-active enzymes of one genome, by CAZy family (locus or protein name [GenBank protein]).
Glycoside Hydrolases (GH) in 36 proteins; GlycosylTransferases (GT) in 39 proteins; Polysaccharide Lyases (PL) in 6 proteins; Carbohydrate Esterases (CE) in 3 proteins; Carbohydrate-Binding Modules (CBM) in 11 proteins

GH1
  QJR59_06485 [WWU92214.1]
  QJR59_13545 [WWU89947.1]
  QJR59_11530 [WWU89573.1]
  QJR59_10215 [WWU89332.1]
  QJR59_14930 [WWU90193.1]
GH2
  QJR59_07500 [WWU92395.1]
GH3
  QJR59_11690 (NagZ) [WWU89605.1]
GH4
  QJR59_18795 [WWU90881.1]
GH8
  QJR59_01850 [WWU91392.1]
GH13
  QJR59_17685 (TreC) [WWU90690.1]
  QJR59_19505 [WWU91016.1]
  QJR59_07995 (AmyA) [WWU92481.1]
GH18+CBM5
  QJR59_09925 [WWU92821.1]
GH20
  QJR59_05750 [WWU92086.1]
GH23
  QJR59_05400 [WWU92024.1]
  QJR59_20065 [WWU93071.1]
  QJR59_16075 (MltC) [WWU90399.1]
  QJR59_14635 (MltF) [WWU90137.1]
  QJR59_08900 [WWU92645.1]
  QJR59_03015 (SltY) [WWU91601.1]
GH23+CBM50
  QJR59_15140 (MltD) [WWU93004.1]
GH28
  QJR59_00980 [WWU91236.1]
GH31
  QJR59_15705 [WWU90332.1]
GH32
  QJR59_02820 [WWU91567.1]
GH73
  QJR59_07680 (FlgJ) [WWU92428.1]
  QJR59_17210 (FlgJ) [WWU90603.1]
GH77
  QJR59_18995 (MalQ) [WWU90918.1]
GH102
  QJR59_15440 (MltA) [WWU90285.1]
GH103
  QJR59_13610 (MltB) [WWU89960.1]
GH186
  QJR59_11940 [WWU89651.1]
GHnc
  QJR59_11770 (MltG) [WWU89620.1]
GT2
  QJR59_05135 [WWU91974.1]
  QJR59_10650 (ArnC) [WWU89414.1]
  QJR59_12075 [WWU89674.1]
  QJR59_01870 (BcsA) [WWU91396.1]
  QJR59_00450 [WWU91144.1]
  QJR59_18710 [WWU90865.1]
  QJR59_11450 (PgaC) [WWU89558.1]
  QJR59_15745 [WWU90338.1]
  QJR59_11935 (MdoH) [WWU89650.1]
GT4
  QJR59_05150 [WWU91977.1]
  QJR59_06915 [WWU92295.1]
  QJR59_06930 [WWU92298.1]
  QJR59_06935 [WWU92299.1]
GT5
  QJR59_19040 (GlgA) [WWU90927.1]
GT9
  QJR59_00465 (RfaF) [WWU91146.1]
  QJR59_00460 (RfaC) [WWU91145.1]
  QJR59_02725 (RfaQ) [WWU91549.1]
GT19
  QJR59_15270 (LpxB) [WWU90251.1]
GT26
  QJR59_01060 (WecG) [WWU91252.1]
GT28
  QJR59_03390 (MurG) [WWU91673.1]
GT30
  QJR59_00455 (WaaA) [WWU92834.1]
GT32
  QJR59_13835 (fragment) [WWU89992.1]
GT35
  QJR59_19035 (GlgP) [WWU90926.1]
  QJR59_19000 (MalP) [WWU90919.1]
GT41
  QJR59_04495 [WWU91863.1]
GT44+GT2
  QJR59_19975 [WWU93140.1]
GT51
  QJR59_17485 (MtgA) [WWU90652.1]
  QJR59_03650 (MrcB) [WWU91722.1]
  QJR59_14465 (PbpC) [WWU90105.1]
  QJR59_18905 (MrcA) [WWU90900.1]
GT56
  QJR59_01050 [WWU91250.1]
GT83
  QJR59_10635 (ArnT) [WWU89411.1]
GT107+GT107
  QJR59_15735 [WWU90336.1]
GT119
  QJR59_05570 (MrdB) [WWU92057.1]
  QJR59_03385 (FtsW) [WWU91672.1]
GT120
  QJR59_01055 (WzyE) [WWU91251.1]
GT121
  QJR59_02730 [WWU91550.1]
GTnc
  QJR59_02795 [WWU91562.1]
PL2
  QJR59_00405 [WWU91135.1]
  QJR59_08850 [WWU92930.1]
PL17
  QJR59_02460 [WWU91503.1]
PL22
  QJR59_08800 (OgL) [WWU92627.1]
PL38
  QJR59_02490 [WWU91509.1]
  QJR59_02465 [WWU91504.1]
CE4+GH153
  QJR59_11455 (PgaB) [WWU89559.1]
CE9
  QJR59_05720 (NagA) [WWU92080.1]
CE11
  QJR59_03420 (LpxC) [WWU91679.1]
CBM34+GH13
  QJR59_04695 (MalZ) [WWU91897.1]
CBM48+GH13
  QJR59_02880 [WWU91575.1]
  QJR59_19055 (GlgB) [WWU90930.1]
  QJR59_19050 (GlgX) [WWU90929.1]
CBM50
  QJR59_03880 (NlpD) [WWU92865.1]
  QJR59_16145 [WWU90411.1]
  QJR59_11315 (ActS) [WWU92963.1]
  QJR59_10795 (MepM) [WWU89441.1]
CBM50+CBM50
  QJR59_02070 (AmiB) [WWU92850.1]

Name of this entry: Yersinia bercovieri Y195.